Pathway: Fructose and mannose metabolism - Sutcliffiella horikoshii
KEGG pathway bhk00051
Organism: Sutcliffiella horikoshii (Prokaryotes > Bacteria > Bacilli > Sutcliffiella)
Projected from a reference pathway through KEGG orthologs, so not all of it need apply to this organism.
Class: Metabolism > Carbohydrate metabolism

[Reactions]
D-Mannose 1-phosphate => GDP-mannose. GTP + D-Mannose 1-phosphate <=> Diphosphate + GDP-mannose (R00885, EC 2.7.7.13). Catalysed by mannose-1-phosphate guanylyltransferase: B4U37_14965.
D-Fructose => D-Fructose 6-phosphate. ATP + D-Fructose <=> ADP + D-Fructose 6-phosphate (R00760, EC 2.7.1.4). Catalysed by fructokinase: B4U37_20800.
D-Fructose 6-phosphate => D-Fructose 1,6-bisphosphate. ATP + D-Fructose 6-phosphate <=> ADP + D-Fructose 1,6-bisphosphate (R00756, EC 2.7.1.11). Catalysed by 6-phosphofructokinase 1: B4U37_15095, B4U37_16745.
D-Fructose 1,6-bisphosphate => D-Fructose 6-phosphate. D-Fructose 1,6-bisphosphate + H2O <=> D-Fructose 6-phosphate + Orthophosphate (R00762, EC 3.1.3.11). Catalysed by fructose-1,6-bisphosphatase II: B4U37_20500.
D-Fructose 1,6-bisphosphate <=> D-Glyceraldehyde 3-phosphate. D-Fructose 1,6-bisphosphate <=> Glycerone phosphate + D-Glyceraldehyde 3-phosphate (R01068, EC 4.1.2.13). Catalysed by fructose-bisphosphate aldolase, class II: B4U37_20515.
D-Glyceraldehyde 3-phosphate <=> Glycerone phosphate (R01015, EC 5.3.1.1). Catalysed by triosephosphate isomerase (TIM): B4U37_18870, B4U37_21075.
D-Fructose 1-phosphate <=> Glycerone phosphate + D-Glyceraldehyde (R02568, EC 4.1.2.13). Catalysed by fructose-bisphosphate aldolase, class II: B4U37_20515.
D-Fructose 1-phosphate => D-Fructose 1,6-bisphosphate. ATP + D-Fructose 1-phosphate <=> ADP + D-Fructose 1,6-bisphosphate (R13203, EC 2.7.1.56). Catalysed by 1-phosphofructokinase: B4U37_05870.
D-Fructose => D-Fructose 1-phosphate. Protein N(pi)-phospho-L-histidine + D-Fructose <=> Protein histidine + D-Fructose 1-phosphate (R03232, EC 2.7.1.202). Catalysed by fructose PTS system EIIBC or EIIC component: B4U37_05875.
D-Allose 6-phosphate <=> D-Allulose 6-phosphate (R09030, EC 5.3.1.6). Catalysed by ribose 5-phosphate isomerase B: B4U37_20425, B4U37_21070.
D-Mannitol 1-phosphate <=> D-Fructose 6-phosphate. D-Mannitol 1-phosphate + NAD+ <=> D-Fructose 6-phosphate + NADH + H+ (R00758, EC 1.1.1.17). Catalysed by mannitol-1-phosphate 5-dehydrogenase: B4U37_03990.
Mannitol => D-Mannitol 1-phosphate. Protein N(pi)-phospho-L-histidine + Mannitol <=> Protein histidine + D-Mannitol 1-phosphate (R02704, EC 2.7.1.197). Catalysed by mannitol PTS system EIIA component: B4U37_03985; mannitol PTS system EIICBA or EIICB component: B4U37_03975.
